Exopolysaccharide biosynthesis - Stenomitos frigidus
KEGG pathway sfri00543
Organism: Stenomitos frigidus (Prokaryotes > Bacteria > Cyanobacteriota > Stenomitos)
The steps and any description are KEGG's general ones. This genome's genes are matched to them by orthology.
Only part of this genome's gene assignments is listed here.
Class: Metabolism > Glycan biosynthesis and metabolism

Genes:
cysE (RBJ76_05745): serine O-acetyltransferase [K00640; EC 2.3.1.30]
